GSK3B-mediated proteasomal degradation of PD-L1(CD274)

Organism: Sus scrofa
Source: Reactome R-SSC-9929356

Inferred computationally, by protein orthology, from the curated human pathway; names of forms and residue numbers follow that pathway's proteins.

References, PMID: 30728908, 30442814, 34829931, 37554324, 33831533, 27572267, 30711629

Part of: Regulation of PD-L1(CD274) Post-translational modification

Steps in order:

Step 1. GSK3B phosphorylates CD274
ATP [endoplasmic reticulum lumen] + CD274 [endoplasmic reticulum membrane] → phospho-CD274 {O-phospho-L-serine at 184, O-phospho-L-threonine at 180} [endoplasmic reticulum membrane] + ADP [endoplasmic reticulum lumen]
Catalyst: GSK3B [endoplasmic reticulum lumen], protein serine/threonine kinase activity (EC 2.7.11.-)
Inhibited by: CD274 {N-glycosylated residue at 192, N-glycosylated residue at 200, N-glycosylated residue at 219} [endoplasmic reticulum membrane] | phospho-CD274 {O-phospho-L-threonine at 194, O-phospho-L-threonine at 210} [endoplasmic reticulum membrane]
References, PMID: 30728908, 34315872, 27572267
Next: step 2

Step 2. Transport of p-S184,T180-CD274 to cytosol
phospho-CD274 {O-phospho-L-serine at 184, O-phospho-L-threonine at 180} [endoplasmic reticulum membrane] → phospho-CD274 {O-phospho-L-serine at 184, O-phospho-L-threonine at 180} [cytosol]
References, PMID: 27572267

Members (2): CD274, GSK3B